# Pyruvate metabolism - Leuconostoc sp. C2
KEGG pathway lec00620
Organism: Leuconostoc sp. C2 (Prokaryotes > Bacteria > Bacilli > Leuconostoc)
Projected from a reference pathway through KEGG orthologs, so not all of it need apply to this organism.
Class: Metabolism > Carbohydrate metabolism

## Pyruvate oxidation, pyruvate => acetyl-CoA (module M00307, complete in this genome)
1) Pyruvate + Thiamin diphosphate => 2-(alpha-Hydroxyethyl)thiamine diphosphate. Pyruvate + Thiamin diphosphate <=> 2-(alpha-Hydroxyethyl)thiamine diphosphate + CO2 (R00014, EC 1.2.4.1). Catalysed by pyruvate dehydrogenase E1 component subunit alpha: LGMK_00025; pyruvate dehydrogenase E1 component subunit beta: LGMK_00030.
2) 2-(alpha-Hydroxyethyl)thiamine diphosphate + Enzyme N6-(lipoyl)lysine <=> [Dihydrolipoyllysine-residue acetyltransferase] S-acetyldihydrolipoyllysine + Thiamin diphosphate (R03270, EC 1.2.4.1). Catalysed by pyruvate dehydrogenase E1 component subunit alpha: LGMK_00025; pyruvate dehydrogenase E1 component subunit beta: LGMK_00030.
3) [Dihydrolipoyllysine-residue acetyltransferase] S-acetyldihydrolipoyllysine <=> Acetyl-CoA + Enzyme N6-(dihydrolipoyl)lysine. Acetyl-CoA + Enzyme N6-(dihydrolipoyl)lysine <=> CoA + [Dihydrolipoyllysine-residue acetyltransferase] S-acetyldihydrolipoyllysine (R02569, EC 2.3.1.12). Catalysed by pyruvate dehydrogenase E2 component (dihydrolipoyllysine-residue acetyltransferase): LGMK_00035.
  Alternative to steps 1-3: Pyruvate => Acetyl-CoA. Pyruvate + CoA + NAD+ <=> Acetyl-CoA + CO2 + NADH + H+ (R00209, EC 1.2.1.104). Catalysed by pyruvate dehydrogenase E1 component subunit alpha: LGMK_00025; pyruvate dehydrogenase E1 component subunit beta: LGMK_00030; dihydrolipoyl dehydrogenase: LGMK_00040; pyruvate dehydrogenase E2 component (dihydrolipoyllysine-residue acetyltransferase): LGMK_00035.
4) Enzyme N6-(dihydrolipoyl)lysine <=> Enzyme N6-(lipoyl)lysine. Enzyme N6-(dihydrolipoyl)lysine + NAD+ <=> Enzyme N6-(lipoyl)lysine + NADH + H+ (R07618, EC 1.8.1.4). Catalysed by dihydrolipoyl dehydrogenase: LGMK_00040.

## Phosphate acetyltransferase-acetate kinase pathway, acetyl-CoA => acetate (module M00579, complete in this genome)
1) Acetyl-CoA <=> Acetyl phosphate. Acetyl-CoA + Orthophosphate <=> CoA + Acetyl phosphate (R00230, EC 2.3.1.8). Catalysed by phosphate acetyltransferase: LGMK_00795.
2) Acetyl phosphate <=> Acetate. ATP + Acetate <=> ADP + Acetyl phosphate (R00315, EC 2.7.2.1). Catalysed by acetate kinase: LGMK_02485, LGMK_07395.

## Further reactions
  Phosphoenolpyruvate => Oxaloacetate. Orthophosphate + Oxaloacetate <=> H2O + Phosphoenolpyruvate + CO2 (R00345, EC 4.1.1.31). Catalysed by phosphoenolpyruvate carboxylase: LGMK_04475.
  Phosphoenolpyruvate => Pyruvate. ATP + Pyruvate <=> ADP + Phosphoenolpyruvate (R00200, EC 2.7.1.40). Catalysed by pyruvate kinase: LGMK_02560.
  Pyruvate => Acetyl phosphate. Pyruvate + Orthophosphate + Oxygen <=> Acetyl phosphate + Hydrogen peroxide + CO2 (R00207, EC 1.2.3.3). Catalysed by pyruvate oxidase: LGMK_02030.
  Acetyl phosphate => Acetate. Acetyl phosphate + H2O <=> Acetate + Orthophosphate (R00317, EC 3.6.1.7). Catalysed by acylphosphatase: LGMK_06405.
  Acetyl-CoA => Malonyl-CoA. ATP + Acetyl-CoA + HCO3- <=> ADP + Orthophosphate + Malonyl-CoA (R00742, EC 6.4.1.2). Catalysed by acetyl-CoA carboxylase, biotin carboxylase subunit: LGMK_07125; acetyl-CoA carboxylase carboxyl transferase subunit alpha: LGMK_07115; acetyl-CoA carboxylase carboxyl transferase subunit beta: LGMK_07120; acetyl-CoA carboxylase biotin carboxyl carrier protein: LGMK_07135.
  Acetyl-CoA => alpha-Isopropylmalate. alpha-Isopropylmalate + CoA <=> Acetyl-CoA + 3-Methyl-2-oxobutanoic acid + H2O (R01213, EC 2.3.3.13). Catalysed by 2-isopropylmalate synthase: LGMK_05105.
  Pyruvate <=> (R)-Lactate. (R)-Lactate + Quinone <=> Pyruvate + Hydroquinone (R11591, EC 1.1.5.12). Catalysed by D-lactate dehydrogenase (quinone): LGMK_06115.
  (R)-Lactate <=> Pyruvate. (R)-Lactate + NAD+ <=> Pyruvate + NADH + H+ (R00704, EC 1.1.1.28). Catalysed by D-lactate dehydrogenase (quinone): LGMK_06115; D-lactate dehydrogenase: LGMK_06490, LGMK_08710.
  Phosphoenolpyruvate => Pyruvate. Nucleoside triphosphate + Pyruvate <=> NDP + Phosphoenolpyruvate (R02320, EC 2.7.1.40). Catalysed by pyruvate kinase: LGMK_02560.
  (S)-Malate => (S)-Lactate. (S)-Malate <=> (S)-Lactate + CO2 (R11074, EC 4.1.1.101). Catalysed by malolactic enzyme: LGMK_02380.
  (S)-Lactate <=> Pyruvate. (S)-Lactate + NAD+ <=> Pyruvate + NADH + H+ (R00703, EC 1.1.1.27). Catalysed by L-lactate dehydrogenase: LGMK_06000.
  Acetaldehyde <=> Acetyl-CoA. Acetaldehyde + CoA + NAD+ <=> Acetyl-CoA + NADH + H+ (R00228, EC 1.2.1.10). Catalysed by acetaldehyde dehydrogenase / alcohol dehydrogenase: LGMK_08285.
  Ethanol <=> Acetaldehyde. Ethanol + NAD+ <=> Acetaldehyde + NADH + H+ (R00754, EC 1.1.1.1). Catalysed by acetaldehyde dehydrogenase / alcohol dehydrogenase: LGMK_08285; alcohol dehydrogenase, propanol-preferring: LGMK_08030.
  (R)-S-Lactoylglutathione <=> Methylglyoxal. (R)-S-Lactoylglutathione <=> Glutathione + Methylglyoxal (R02530, EC 4.4.1.5). Catalysed by lactoylglutathione lyase: LGMK_06660.

## Modules complete in this genome
  Phosphate acetyltransferase-acetate kinase pathway, acetyl-CoA => acetate (M00579)
  Pyruvate oxidation, pyruvate => acetyl-CoA (M00307)
